N-acetylneuraminate metabolism in Bucorvus abyssinicus

Class: Amino-sugar metabolism. Proteins placed by automatic annotation (unreviewed entries).

Member: N-acylneuraminate cytidylyltransferase (EC 2.7.7.43). Genes: Cmas (BUCABY_R02816, A0A7K4Y4R1)
  an N-acylneuraminate + CTP = a CMP-N-acyl-beta-neuraminate + diphosphate [RHEA:11344]
